Organism: Tellurirhabdus rosea U15T, genome GCF_026278345.1 (Bacteroidota); 4 of 7 orthologous groups of one pathway present.

- SsuD, Pyrimidine monooxygenase RutA (COG2141; EC 1.14.99.46): ORG26_RS06630 (WP_266367839.1, 387 aa), ORG26_RS09230 (WP_266368649.1, 342 aa), ORG26_RS10360 (WP_266368959.1, 337 aa)
- RidA, Enamine deaminase RidA (COG0251; EC 3.5.99.10): ORG26_RS02040 (WP_266366858.1, 135 aa), ORG26_RS05325 (WP_266367493.1, 130 aa), ORG26_RS05875 (WP_266367598.1, 161 aa), ORG26_RS06565 (WP_266367814.1, 127 aa), ORG26_RS08400 (WP_266368403.1, 122 aa), ORG26_RS19705 (WP_266364839.1, 153 aa), ORG26_RS22250 (WP_266365787.1, 130 aa)
- YdfG, 3-hydroxy acid dehydrogenase (COG4221; 1.1.1.298;EC 1.1.1.381): ORG26_RS05920 (WP_266367607.1, 250 aa), ORG26_RS06635 (WP_266367841.1, 238 aa), ORG26_RS16620 (WP_266363722.1, 227 aa), ORG26_RS21465 (WP_266365492.1, 238 aa)
- RutF, NADH-flavin reductase (COG1853; EC 1.5.1.42): ORG26_RS06450 (WP_266367760.1, 294 aa), ORG26_RS12585 (WP_266362242.1, 157 aa)
Not found in this genome: PncA (COG1335), NfnB (COG0778), UraA (COG2233)

Pathway or system: Pyrimidine degradation.
